Protein neddylation in Apolygus lucorum

Class: Protein modification. Proteins placed by automatic annotation (unreviewed entries).

Other members. Genes: GE061_005632 (A0A6A4IY17), GE061_001825 (A0A6A4J5I6)
